Pathway: Flagellar assembly - Methylocaldum szegediense
KEGG pathway msze02040
Organism: Methylocaldum szegediense (Prokaryotes > Bacteria > other Gammaproteobacteria > Methylocaldum)
Genes are placed on KEGG's reference pathway by orthology. The organism may not use every step.
Class: Cellular Processes > Cell motility

## Genes
fliE (MSZNOR_0714): Flagellar hook-basal body complex protein FliE [K02408]
fliF (MSZNOR_0715): flagellar basal-body MS-ring and collar protein [K02409]
fliG (MSZNOR_0716): flagellar motor switch protein FliG [K02410]
MSZNOR_0717: flagellar assembly protein FliH [K02411]
fliI (MSZNOR_0718): flagellum-specific ATP synthase FliI [K02412; EC 7.4.2.8]
MSZNOR_0719: flagellar FliJ protein [K02413]
MSZNOR_0720: flagellar hook-length control protein FliK [K02414]
MSZNOR_0005: flagellar FliL protein [K02415]
MSZNOR_4043: flagellar FliL protein [K02415]
fliM (MSZNOR_4044): flagellar motor switch protein FliM [K02416]
fliN (MSZNOR_4045): flagellar motor switch protein FliN [K02417]
MSZNOR_4046: flagellar protein FliO/FliZ [K02418]
fliP (MSZNOR_4047): flagellar biosynthesis protein FliP [K02419]
fliQ (MSZNOR_4048): flagellar biosynthesis protein FliQ [K02420]
MSZNOR_4049: Flagellar biosynthetic protein FliR [K02421]
flhA (MSZNOR_4051): flagellar biosynthesis protein FlhA [K02400]
flhB (MSZNOR_4050): flagellar biosynthesis protein FlhB [K02401]
MSZNOR_1656: flagella basal body P-ring formation protein FlgA [K02386]
flgB (MSZNOR_1659): flagellar basal-body rod protein FlgB [K02387]
flgC (MSZNOR_1660): flagellar basal-body rod protein FlgC [K02388]
MSZNOR_1661: flagellar basal-body rod modification protein FlgD [K02389]
MSZNOR_1662: Flagellar hook protein FlgE [K02390]
flgF (MSZNOR_1663): flagellar basal-body rod protein FlgF [K02391]
flgG (MSZNOR_1664): flagellar basal-body rod protein FlgG [K02392]
flgH (MSZNOR_1665): Flagellar L-ring protein [K02393]
flgI (MSZNOR_1666): flagellar P-ring protein [K02394]
flgJ (MSZNOR_1667): Peptidoglycan hydrolase FlgJ [K02395]
MSZNOR_1668: flagellar hook-associated protein 1 FlgK [K02396]
MSZNOR_1669: flagellar hook-associated protein 3 FlgL [K02397]
fliC (MSZNOR_4473): Flagellin [K02406]
MSZNOR_4475: Flagellar hook-associated protein 2 [K02407]
fliS (MSZNOR_4476): Flagellar secretion chaperone FliSB [K02422]
MSZNOR_4477: flagellar protein FliT [K02423]
MSZNOR_2326: chemotaxis protein MotA [K02556]
MSZNOR_4059: chemotaxis protein MotA [K02556]
motB (MSZNOR_1595): motility protein
MSZNOR_2325: chemotaxis protein MotB [K02557]
MSZNOR_4060: chemotaxis protein MotB [K02557]
MSZNOR_1655: negative regulator of flagellin synthesis FlgM [K02398]
MSZNOR_1654: flagella synthesis protein FlgN [K02399]
rpoD (MSZNOR_1080): RNA polymerase, sigma 70 (sigma D) factor [K03086]
rpoD (MSZNOR_4297): RNA polymerase, sigma 70 (sigma D) factor [K03086]
zraR (MSZNOR_0711): DNA-binding transcriptional activator ZraR [K10941]
MSZNOR_1214: protein of unknown function [K02402]
rpoN (MSZNOR_3882): RNA polymerase, sigma 54 (sigma N) factor [K03092]
fleR (MSZNOR_0713): Response regulator protein FleR [K10943]
fliA (MSZNOR_4054): RNA polymerase sigma factor FliA [K02405]
